Organism: Desulfitobacterium dehalogenans ATCC 51507. Proteins placed by automatic annotation (unreviewed entries).

Member: tRNA (guanine(46)-N(7))-methyltransferase (EC 2.1.1.33). Genes: trmB (Desde_2626, I4AAG3)
  guanosine(46) in tRNA + S-adenosyl-L-methionine = N(7)-methylguanosine(46) in tRNA + S-adenosyl-L-homocysteine [RHEA:42708]

Pathway: N(7)-methylguanine-tRNA biosynthesis (trna modification) in Desulfitobacterium dehalogenans ATCC 51507.
